MapMan bin: Cytoskeleton organisation > microtubular network > Kinesin microtubule-based motor protein activities > motor protein (Kinesin-12)
Species: Marchantia polymorpha
Database: MapMan bin assignment (PLAZA 5.0)
Identifier: 20.1.3.10
Parent bin: Cytoskeleton organisation > microtubular network > Kinesin microtubule-based motor protein activities

Genes assigned to this bin (3):
- Mapoly0001s0076
- Mapoly0029s0045
- Mapoly0037s0093
